A KEGG organism pathway
Organism: Kytococcus sedentarius (Prokaryotes > Bacteria > Actinomycetota > Kytococcus)
The steps and any description are KEGG's general ones. This genome's genes are matched to them by orthology.

Reactions
* L-Alanine <=> D-Alanine (R00401, EC 5.1.1.1). Catalysed by alanine racemase: Ksed_07450.
* D-Alanine => D-Alanyl-D-alanine. ATP + 2 D-Alanine <=> ADP + Orthophosphate + D-Alanyl-D-alanine (R01150, EC 6.3.2.4). Catalysed by D-alanine-D-alanine ligase: Ksed_10770.
* D-Glutamine => D-Glutamate. D-Glutamine + H2O <=> D-Glutamate + Ammonia (R01579, EC 3.5.1.2). Catalysed by glutaminase: Ksed_00310; phosphoribosylformylglycinamidine synthase subunit PurQ / glutaminase: Ksed_05930.
* D-Glutamate => UDP-N-acetylmuramoyl-L-alanyl-D-glutamate. ATP + UDP-N-acetylmuramoyl-L-alanine + D-Glutamate <=> ADP + Orthophosphate + UDP-N-acetylmuramoyl-L-alanyl-D-glutamate (R02783, EC 6.3.2.9). Catalysed by UDP-N-acetylmuramoylalanine--D-glutamate ligase: Ksed_16590.
* L-Glutamate <=> D-Glutamate (R00260, EC 5.1.1.3). Catalysed by glutamate racemase: Ksed_09920.
* meso-2,6-Diaminoheptanedioate => L-Lysine. meso-2,6-Diaminoheptanedioate <=> L-Lysine + CO2 (R00451, EC 4.1.1.20). Catalysed by diaminopimelate decarboxylase: Ksed_00760.

Compounds on the reference map, across all species
Pyruvate; L-Glutamate; 2-Oxoglutarate; Oxaloacetate; Glycine; L-Alanine; L-Lysine; L-Aspartate; L-Arginine; L-Glutamine; L-Serine; L-Methionine; L-Ornithine; L-Phenylalanine; Acetaldehyde; L-Cysteine; D-Alanine; Putrescine; L-Histidine; L-Proline; Phenylpyruvate; L-Threonine; D-Glutamate; D-Aspartate; 5-Aminopentanoate; 2,5-Dioxopentanoate; D-Ornithine; N-Acetyl-L-glutamate; LL-2,6-Diaminoheptanedioate; meso-2,6-Diaminoheptanedioate; UDP-N-acetylmuramoyl-L-alanyl-D-glutamate; D-Lysine; D-Serine; D-Proline; D-Arginine; D-Cysteine; D-Glutamine; D-Threonine; D-Methionine; D-Alanyl-D-alanine; 5-Amino-2-oxopentanoic acid; Hydroxyproline; 4-Methylthio-2-oxobutanoic acid; Bacitracin; Cadaverine; D-Lombricine; 5-Oxo-D-proline; D-Phenylalanine; N-Phospho-D-lombricine; 6-Amino-2-oxohexanoate; 2-Amino-4-oxopentanoic acid; cis-4-Hydroxy-D-proline; 1-Pyrroline-2-carboxylate; 5-Guanidino-2-oxopentanoate; 5-D-Glutamyl-D-glutamyl-peptide; (2R,4S)-2,4-Diaminopentanoate; O-D-Alanyl-poly(ribitol phosphate); 1-Pyrroline-4-hydroxy-2-carboxylate; D-Alanyl-alanyl-poly(glycerolphosphate); (2R,5S)-2,5-Diaminohexanoate; N-Acetyl-D-phenylalanine; 2-Amino-5-oxohexanoate; Linatine; 2-Oxo-4-hydroxy-5-aminovalerate; Pyrrole-2-carboxylate; D-Histidine; Staphylopine; (2S)-2-Amino-4-{[(1R)-1-carboxy-2-(1H-imidazol-4-yl)ethyl]amino}butanoate; N-Acetyl-D-glutamate

Name of this pathway: D-Amino acid metabolism - Kytococcus sedentarius
KEGG pathway kse00470
Class: Metabolism > Metabolism of other amino acids

Related pathways
* Glycolysis / Gluconeogenesis; Citrate cycle (TCA cycle); Alanine, aspartate and glutamate metabolism; Glycine, serine and threonine metabolism; Cysteine and methionine metabolism; Lysine biosynthesis; Lysine degradation; Arginine and proline metabolism; Histidine metabolism; Phenylalanine metabolism; Peptidoglycan biosynthesis; Pyruvate metabolism
